Pathway: Degradation of flavonoids - Pseudomonas tolaasii
KEGG pathway ptol00946
Organism: Pseudomonas tolaasii (Prokaryotes > Bacteria > other Gammaproteobacteria > Pseudomonas)
Derived from the reference map by orthology, which does not show that the pathway is active here.
Only part of this genome's gene assignments is listed here.
Class: Metabolism > Biosynthesis of other secondary metabolites

[Reactions]
- Daidzin => Daidzein. Daidzin + H2O <=> Daidzein + beta-D-Glucose (R13051, EC 3.2.1.21). Catalysed by beta-glucosidase: bglX (I7845_06920).
- Genistin => Genistein. Genistin + H2O <=> Genistein + beta-D-Glucose (R13052, EC 3.2.1.21). Catalysed by beta-glucosidase: bglX.
- Isoquercitrin => Quercetin. Isoquercitrin + H2O <=> Quercetin + beta-D-Glucose (R13065, EC 3.2.1.21). Catalysed by beta-glucosidase: bglX.
- Naringenin 7-O-beta-D-glucoside => Naringenin. Naringenin 7-O-beta-D-glucoside + H2O <=> Naringenin + beta-D-Glucose (R13081, EC 3.2.1.21). Catalysed by beta-glucosidase: bglX.
